Oxidative phosphorylation in Thiogranum longum

Class: Energy metabolism. Proteins placed by automatic annotation (unreviewed entries).

Member: cytochrome-c oxidase (EC 7.1.1.9). Genes: DFR30_0304 (A0A4R1H5T6), DFR30_2881 (A0A4R1HC35), DFR30_0296 (A0A4V2PGJ5)
  4 Fe(II)-[cytochrome c] + O2 + 8 H(+)(in) = 4 Fe(III)-[cytochrome c] + 2 H2O + 4 H(+)(out) [RHEA:11436]
Other members. Genes: DFR30_0307 (A0A4R1H5T4), DFR30_2884 (A0A4R1HGZ9)
